L-tryptophan biosynthesis in Helicobacter bilis ATCC 43879

Class: Amino-acid biosynthesis. Proteins placed by automatic annotation (unreviewed entries).

Sub-pathway: L-tryptophan from chorismate
Step 2 of 5: anthranilate phosphoribosyltransferase (EC 2.4.2.18). Genes: trpD (HRAG_00134, C3XDI8)
  N-(5-phospho-beta-D-ribosyl)anthranilate + diphosphate = 5-phospho-alpha-D-ribose 1-diphosphate + anthranilate [RHEA:11768]
Step 4 of 5: indole-3-glycerol-phosphate synthase (EC 4.1.1.48); phosphoribosylanthranilate isomerase (EC 5.3.1.24). Genes: trpF (HRAG_00357, C3XE61)
  1-(2-carboxyphenylamino)-1-deoxy-D-ribulose 5-phosphate + H(+) = (1S,2R)-1-C-(indol-3-yl)glycerol 3-phosphate + CO2 + H2O [RHEA:23476]
  N-(5-phospho-beta-D-ribosyl)anthranilate = 1-(2-carboxyphenylamino)-1-deoxy-D-ribulose 5-phosphate [RHEA:21540]
Step 5 of 5: tryptophan synthase (EC 4.2.1.20). Genes: HRAG_01270 (C3XGS4), trpB (HRAG_02026, C3XIY0)
  (1S,2R)-1-C-(indol-3-yl)glycerol 3-phosphate + L-serine = D-glyceraldehyde 3-phosphate + L-tryptophan + H2O [RHEA:10532]
